Polyketide sugar unit biosynthesis - Mesoflavibacter sp. HG96
KEGG pathway mesq00523
Organism: Mesoflavibacter sp. HG96 (Prokaryotes > Bacteria > Bacteroidota > Mesoflavibacter)
The steps and any description are KEGG's general ones. This genome's genes are matched to them by orthology.
Class: Metabolism > Metabolism of terpenoids and polyketides

dTDP-L-Rha biosynthesis, Glc-1P => dTDP-L-Rha (module M00793, complete in this genome)
1. D-Glucose 1-phosphate => dTDP-glucose. dTTP + D-Glucose 1-phosphate <=> Diphosphate + dTDP-glucose (R02328, EC 2.7.7.24). Catalysed by glucose-1-phosphate thymidylyltransferase: C7H62_1018, C7H62_1078.
2. dTDP-glucose => dTDP-4-oxo-6-deoxy-D-glucose. dTDP-glucose <=> dTDP-4-oxo-6-deoxy-D-glucose + H2O (R06513, EC 4.2.1.46). Catalysed by dTDP-glucose 4,6-dehydratase: C7H62_1048, C7H62_1079.
3. dTDP-4-oxo-6-deoxy-D-glucose <=> dTDP-4-dehydro-beta-L-rhamnose (R06514, EC 5.1.3.13). Catalysed by dTDP-4-dehydrorhamnose 3,5-epimerase: C7H62_1077.
4. dTDP-4-dehydro-beta-L-rhamnose => dTDP-L-rhamnose. dTDP-L-rhamnose + NADP+ <=> dTDP-4-dehydro-beta-L-rhamnose + NADPH + H+ (R02777, EC 1.1.1.133). Catalysed by dTDP-4-dehydrorhamnose reductase: C7H62_1076.

Compounds on the reference map, across all species
D-Glucose 1-phosphate; dTDP-4-dehydro-beta-L-rhamnose; dTDP-glucose; dTDP-6-deoxy-beta-L-talose; dTDP-L-rhamnose; dTDP-4-amino-4,6-dideoxy-D-glucose; dTDP-D-glucuronate; dTDP-3,4-dioxo-2,6-dideoxy-D-glucose; dTDP-D-fucose; dTDP-4-dimethylamino-4,6-dideoxy-5-C-methyl-D-allose; dTDP-4-oxo-5-C-methyl-L-rhamnose; dTDP-4-amino-4,6-dideoxy-5-C-methyl-D-allose; dTDP-4-oxo-6-deoxy-D-glucose; dTDP-3-oxo-6-deoxy-D-glucose; dTDP-3-oxo-4,6-dideoxy-D-glucose; dTDP-3-amino-3,4,6-trideoxy-D-glucose; dTDP-D-desosamine; dTDP-6-deoxy-D-allose; dTDP-3-methyl-4-oxo-2,6-dideoxy-L-allose; dTDP-L-mycarose; Maltol; dTDP-L-megosamine; dTDP-L-olivose; dTDP-L-oleandrose; dTDP-4-oxo-2,6-dideoxy-D-glucose; dTDP-3-amino-3,6-dideoxy-D-glucose; dTDP-4-oxo-6-deoxy-D-allose; dTDP-4-oxo-2,6-dideoxy-L-mannose; dTDP-4-oxo-2,6-dideoxy-D-allose; dTDP-D-mycaminose; dTDP-3-amino-2,3,6-trideoxy-4-keto-D-glucose; dTDP-5-dimethyl-L-lyxose; dTDP-3-oxo-2,6-dideoxy-D-glucose; dTDP-2,6-dideoxy-D-kanosamine; dTDP-D-angolosamine; dTDP-4-oxo-2,3,6-trideoxy-D-glucose; dTDP-4-amino-2,3,4,6-tetradeoxy-D-glucose; dTDP-D-forosamine; dTDP-3-methyl-4-oxo-2,6-dideoxy-D-glucose; dTDP-3-amino-3,6-dideoxy-alpha-D-galactopyranose; dTDP-3-dimethylamino-3,6-dideoxy-alpha-D-galactopyranose; dTDP-3-dehydro-6-deoxy-alpha-D-galactopyranose; dTDP-3-acetamido-3,6-dideoxy-alpha-D-galactopyranose; dTDP-alpha-D-fucofuranose; dTDP-3-O-methyl-4-oxo-2,6-dideoxy-L-mannose; dTDP-3-N,N-dimethylamino-2,3,6-trideoxy-4-keto-D-glucose; dTDP-3-N,N-dimethylamino-4-oxo-2,3,6-trideoxy-L-allose; dTDP-4-hydroxyamino-4,6-dideoxy-alpha-D-glucose; dTDP-4-deoxy-4-thio-alpha-D-digitoxose; dTDP-3-O-methyl-beta-L-rhamnose; dTDP-4-oxo-alpha-D-xylose; dTDP-4-oxo-2-deoxy-alpha-D-pentos-2-ene; dTDP-4-oxo-2-deoxy-beta-L-xylose; dTDP-4-amino-2,4-dideoxy-beta-L-xylose; dTDP-4-methylamino-2,4-dideoxy-beta-L-xylose; dTDP-4-ethylamino-3-O-methyl-2,4-dideoxy-L-threo-pentopyranose; dTDP-3-methyl-4-oxo-alpha-D-ribopyranose; dTDP-madurosamine

Modules complete in this genome
dTDP-L-Rha biosynthesis, Glc-1P => dTDP-L-Rha (M00793)

Related pathways
Novobiocin biosynthesis; Amino sugar and nucleotide sugar metabolism; Streptomycin biosynthesis
